GMP biosynthesis via salvage pathway in Aureimonas pseudogalii

Class: Purine metabolism. Proteins placed by automatic annotation (unreviewed entries).

Sub-pathway: GMP from guanine
Step 1 of 1: hypoxanthine phosphoribosyltransferase (EC 2.4.2.8); xanthine phosphoribosyltransferase (EC 2.4.2.22). Genes: gpt (GGR04_002958, A0A7W6H5T0)
  IMP + diphosphate = hypoxanthine + 5-phospho-alpha-D-ribose 1-diphosphate [RHEA:17973]
  GMP + diphosphate = guanine + 5-phospho-alpha-D-ribose 1-diphosphate [RHEA:25424]
  XMP + diphosphate = xanthine + 5-phospho-alpha-D-ribose 1-diphosphate [RHEA:10800]
